RNA biosynthesis > organelle machinery > RNA polymerase activities > nuclear-encoded organellar RNA polymerase (NEP)
Ceratophyllum demersum, MapMan bin assignment (PLAZA 5.0)

Identifier: 15.6.1.1
Parent bin: RNA biosynthesis > organelle machinery > RNA polymerase activities

Genes assigned to this bin (1):
- CDE10G0683
